Organism: Thermosipho japonicus. Proteins placed by automatic annotation (unreviewed entries).

Member: glycerol-3-phosphate dehydrogenase [NAD(P)(+)] (EC 1.1.1.94); glycerol-3-phosphate dehydrogenase (NAD(+)) (EC 1.1.1.8). Genes: gpsA (HNP65_001594, A0A841GVN1)
  sn-glycerol 3-phosphate + NAD(+) = dihydroxyacetone phosphate + NADH + H(+) [RHEA:11092]
  sn-glycerol 3-phosphate + NADP(+) = dihydroxyacetone phosphate + NADPH + H(+) [RHEA:11096]

Pathway: glycerophospholipid metabolism (membrane lipid metabolism) in Thermosipho japonicus.
